# Oxidative phosphorylation - Akkermansia biwaensis
KEGG pathway abiw00190
Organism: Akkermansia biwaensis (Prokaryotes > Bacteria > Verrucomicrobiota > Akkermansia)
Derived from the reference map by orthology, which does not show that the pathway is active here.
Class: Metabolism > Energy metabolism

[Reactions]
- Succinate + Quinone => Fumarate + Hydroquinone. Quinone + Succinate <=> Hydroquinone + Fumarate (R02164, EC 1.3.5.1). Catalysed by succinate dehydrogenase flavoprotein subunit: sdhA (Abiwalacus_11480); succinate dehydrogenase iron-sulfur subunit: Abiwalacus_11470; succinate dehydrogenase cytochrome b subunit: frdC (Abiwalacus_11490).
- Ubiquinone + NADH + H+ => Ubiquinol + NAD+. Ubiquinone + NADH + H+ + 4 H+ <=> Ubiquinol + NAD+ + 4 H+ (R11945, EC 7.1.1.2). Catalysed by NADH-quinone oxidoreductase subunit A: nuoA (Abiwalacus_02070); NADH-quinone oxidoreductase subunit B: nuoB (Abiwalacus_25160); NADH-quinone oxidoreductase subunit C: nuoC (Abiwalacus_25170); NADH-quinone oxidoreductase subunit D: nuoD (Abiwalacus_01260); NADH-quinone oxidoreductase subunit E: Abiwalacus_01270; NADH-quinone oxidoreductase subunit F: Abiwalacus_01280; NADH-quinone oxidoreductase subunit G: nuoG (Abiwalacus_01290); NADH-quinone oxidoreductase subunit H: nuoH (Abiwalacus_01300); NADH-quinone oxidoreductase subunit I: nuoI (Abiwalacus_01310); NADH-quinone oxidoreductase subunit K: nuoK (Abiwalacus_01330); NADH-quinone oxidoreductase subunit L: Abiwalacus_01340; NADH-quinone oxidoreductase subunit N: nuoN (Abiwalacus_01360).

[Other genes on the map]
- cydA (Abiwalacus_20620): cytochrome ubiquinol oxidase subunit I [K00425; EC 7.1.1.7]
- cydB (Abiwalacus_20610): cytochrome D oxidase subunit I [K00426; EC 7.1.1.7]
- atpA (Abiwalacus_13360): ATP synthase subunit alpha [K02111; EC 7.1.2.2, 7.2.2.1]
- atpD (Abiwalacus_13380): ATP synthase subunit beta [K02112; EC 7.1.2.2, 7.2.2.1]
- atpG (Abiwalacus_13370): ATP synthase gamma chain [K02115]
- atpC (Abiwalacus_13390): ATP synthase epsilon chain [K02114]
- atpB (Abiwalacus_13320): ATP synthase subunit a [K02108]
- Abiwalacus_13340: hypothetical protein [K02109]
- atpE (Abiwalacus_13330): ATP synthase subunit c [K02110]
- ppaC (Abiwalacus_05110): manganese-dependent inorganic pyrophosphatase [K15986; EC 3.6.1.1]
- ppk (Abiwalacus_11040): polyphosphate kinase [K00937; EC 2.7.4.1]
